NAD(+) biosynthesis in Mycobacterium tuberculosis H37Ra

Class: Cofactor biosynthesis. Proteins placed by automatic annotation (unreviewed entries).

Sub-pathway: NAD(+) from deamido-NAD(+) (L-Gln route)
Step 1 of 1: NAD(+) synthase (glutamine-hydrolyzing) (EC 6.3.5.1). Genes: nadE (MRA_2464, A5U5D4)
  deamido-NAD(+) + L-glutamine + ATP + H2O = L-glutamate + AMP + diphosphate + NAD(+) + H(+) [RHEA:24384]

Sub-pathway: iminoaspartate from L-aspartate (oxidase route)
Step 1 of 1: L-aspartate oxidase (EC 1.4.3.16). Genes: nadB (MRA_1605, A5U2V1)
  L-aspartate + O2 = iminosuccinate + H2O2 [RHEA:25876]

Sub-pathway: nicotinate D-ribonucleotide from nicotinate
Step 1 of 1: nicotinate phosphoribosyltransferase (EC 6.3.4.21). Genes: MRA_0580 (A5TZV3), MRA_1338 (A5U230)
  5-phospho-alpha-D-ribose 1-diphosphate + nicotinate + ATP + H2O = nicotinate beta-D-ribonucleotide + ADP + phosphate + diphosphate [RHEA:36163]

Sub-pathway: nicotinate D-ribonucleotide from quinolinate
Step 1 of 1: nicotinate-nucleotide diphosphorylase (carboxylating) (EC 2.4.2.19). Genes: nadC (MRA_1606, A5U2V2)
  nicotinate beta-D-ribonucleotide + CO2 + diphosphate = quinolinate + 5-phospho-alpha-D-ribose 1-diphosphate + 2 H(+) [RHEA:12733]
